Geranylgeranyldiphosphate biosynthesis II (plastidic)

Organism: Oryza meridionalis
Source: Plant Reactome R-OME-1119545; GO: geranylgeranyl diphosphate biosynthetic process (GO:0033386)

Inferred computationally, by protein orthology, from the curated rice pathway; names of forms and residue numbers follow that pathway's proteins.

Parent pathway: Secondary metabolism

Steps:

Reaction 1: 3-phosphoshikimate 1-carboxyvinyltransferase
Equation: IPPP + FAPP → geranylgeranyl diphosphate + PPi
Location: plastid stroma
Catalysed by: OMERI01G27710, geranylgeranyl diphosphate synthase activity (EC 2.5.1.29)
Where:
  IPPP = isopentenyl diphosphate(3-)
  FAPP = 2-trans,6-trans-farnesyl diphosphate(3-)
  geranylgeranyl diphosphate = 2-trans,6-trans,10-trans-geranylgeranyl diphosphate

Genes (1): OMERI01G27710